A KEGG organism pathway
Organism: Streptomyces pristinaespiralis (Prokaryotes > Bacteria > Actinomycetota > Streptomyces)
Derived from the reference map by orthology, which does not show that the pathway is active here.

Genes
  SPRI_5187: N-acetylmuramoyl-L-alanine amidase [K01448; EC 3.5.1.28]
  SPRI_3752: cyclophilin [K03767; EC 5.2.1.8]

This pathway is Cationic antimicrobial peptide (CAMP) resistance - Streptomyces pristinaespiralis.
KEGG pathway spri01503
Class: Human Diseases > Drug resistance: antimicrobial
